Organism: Romboutsia sp. CE17, genome GCF_012317385.1 (Clostridia); 3 of 16 orthologous groups of one pathway present.

- AcnA, Aconitase A (COG1048; EC 4.2.1.3): HF520_RS00380 (WP_168572146.1, 764 aa), HF520_RS05790 (WP_168573119.1, 645 aa)
  citrate = D-threo-isocitrate
- LeuB, Isocitrate dehydrogenase (COG0473; EC 1.1.1.42): HF520_RS00415 (WP_168572153.1, 370 aa), HF520_RS02265 (WP_168572487.1, 357 aa), HF520_RS05785 (WP_168573118.1, 334 aa)
  D-threo-isocitrate + NADP(+) = 2-oxoglutarate + CO2 + NADPH
- Mdh, Malate dehydrogenase (COG0039; EC 1.1.1.37): HF520_RS07185 (WP_168573376.1, 315 aa)
  (S)-malate + NAD(+) = oxaloacetate + NADH + H(+)
Not found in this genome: GltA (COG0372), AcnB (COG1049), Icd (COG0538), IcdM (COG2838), SucA (COG0567), SucD (COG0074), SucC (COG0045), SdhA (COG1053), SdhB/FrdB (COG0479), TtdA (COG1951), FumA (COG1838), FumC (COG0114), AllD (COG2055)

Pathway or system: TCA cycle.
